Organism: Pseudarthrobacter enclensis. Proteins placed by automatic annotation (unreviewed entries).

Sub-pathway: AMP from ADP
Step 1 of 1: adenylate kinase (EC 2.7.4.3). Genes: adk (AS031_08240, A0A0V8IPG8), adk (AS031_02365, A0A0V8IVU7)
  AMP + ATP = 2 ADP [RHEA:12973]

Pathway: AMP biosynthesis via salvage pathway (purine metabolism) in Pseudarthrobacter enclensis.
